One subsystem of 114527.3 (emmamglass/ProbioticsAndWomensHealth), a genome-scale metabolic model of Mogibacterium diversum: 3 reactions and 2 genes.
The model file names no subsystems; reactions are grouped by the subsystem or pathway that their identifiers have in BiGG, VMH, KEGG or MetaCyc, so a group may be only a fragment of its pathway.
Gene identifiers with a prefix, such as mdv:C5Q96_07515, appear to be sequence matches in KEGG and can belong to other species.

1. 3-Sulfino-L-alanine carboxy-lyase, EC 4.1.1.15, 4.1.1.29
   H+ + 3-Sulfinoalanine → Hypotaurine + CO2  (cytosol)
   Genes: mdv:C5Q96_07515

2. 3-Sulfo-L-Alanine Carboxy-Lyase (Taurine-Forming), EC 4.1.1.-, 4.1.1.15, 4.1.1.29
   H+ + L-Cysteate → Taurine + CO2  (cytosol)
   Genes: mdv:C5Q96_07515

3. Acetyl-Coa:Phosphate Acetyltransferase, EC 2.3.1.8
   Phosphate + Acetyl-CoA ⇌ CoA + Acetylphosphate  (cytosol)
   Genes: amij:EQM06_02120

Subsystem: Taurine and hypotaurine metabolism